Organism: Citrus clementina
Source: MapMan bin assignment (PLAZA 5.0)

Component BRF1 (1):
LOC18046281

Component BDP1 (1):
LOC18035195

MapMan bin: RNA biosynthesis > RNA polymerase III-dependent transcription > TFIIIb transcription factor complex
Identifier: 15.4.3
Parent bin: RNA biosynthesis > RNA polymerase III-dependent transcription
Child terms with annotated genes: RNA biosynthesis > RNA polymerase III-dependent transcription > TFIIIb transcription factor complex > component BRF1 (1); RNA biosynthesis > RNA polymerase III-dependent transcription > TFIIIb transcription factor complex > component BDP1 (1)
